Organism: Marchantia polymorpha
Source: MapMan bin assignment (PLAZA 5.0)

Genes assigned to this bin (1):
- Mapoly0184s0007

MapMan bin: Coenzyme metabolism > iron-sulfur cluster assembly machinery > mitochondrial ISC system > assembly phase > cysteine desulfurase (NFS1)
Identifier: 7.11.2.1.1
Parent bin: Coenzyme metabolism > iron-sulfur cluster assembly machinery > mitochondrial ISC system > assembly phase
